Clusters of the STRING functional association network
Organism: Arabidopsis thaliana

Mixed, incl. SHORT INTERNODES, C-terminal, and Hydrogen peroxide mediated signaling pathway: AT1G65735, TGA10, SRS2-2, F7H19.30, GRXC8, TGA9, GRXC7, SBT2.3, SRS7, Q9FYK4_ARATH, ESR2, YUC4, BHLH55, F6N18.11, SRS5, HEC3, F17I23.200, NPR6, SRS6, NGA3, SRS1, SRS4, SHI
Mixed, incl. Hydrogen peroxide mediated signaling pathway, and Petal formation: AT1G65735, TGA10, F7H19.30, GRXC8, TGA9, GRXC7, SBT2.3, Q9FYK4_ARATH, ESR2, BHLH55, F17I23.200, NPR6
Mixed, incl. Nectary development, and Peptidase S8, subtilisin, Asp-active site: F7H19.30, SBT2.3, Q9FYK4_ARATH, ESR2, BHLH55, F17I23.200, NPR6
Hydrogen peroxide mediated signaling pathway, and Petal formation: AT1G65735, TGA10, GRXC8, TGA9, GRXC7
SHORT INTERNODES, C-terminal, and Carpel formation: SRS2-2, SRS7, YUC4, F6N18.11, SRS5, HEC3, SRS6, NGA3, SRS1, SRS4, SHI
SHORT INTERNODES, C-terminal, and Carpel formation: SRS2-2, YUC4, HEC3, NGA3, SRS1, SHI
SHORT INTERNODES, C-terminal: SRS7, F6N18.11, SRS5, SRS6, SRS4
START domain, and Leucine zipper, homeobox-associated: B9DGX7_ARATH, B9UY99_ARATH, T1B3.16, F4J1U2_ARATH, A_IG005I10.3, K18G13.4, HAT2, HAT3, HAT22, HAT14, ATHB-5, ATHB-7, ANL2, CYP19-3, ATHB-8, K18I23.15, T28J14.200, DRB5, HDG4, CYB561A, F16M19.7, DEK1, ATML1, F20B17.6, EDR2L, F9F8.20, PDF2, T20K12.80, Dl3290W, F14G24.14, SCPL54, HDG11, HDG12, F10M23.260, ATHB-12, F3O9.3, ATHB-15
START domain, and Leucine zipper, homeobox-associated: B9DGX7_ARATH, B9UY99_ARATH, T1B3.16, K18G13.4, HAT2, HAT3, HAT22, HAT14, ATHB-5, ATHB-7, ANL2, CYP19-3, ATHB-8, T28J14.200, HDG4, CYB561A, DEK1, ATML1, EDR2L, PDF2, Dl3290W, F14G24.14, HDG11, HDG12, F10M23.260, ATHB-12, ATHB-15
START domain: B9DGX7_ARATH, T1B3.16, K18G13.4, T28J14.200, DEK1, ATML1, EDR2L, PDF2, Dl3290W, HDG12, F10M23.260
START domain, and Protein ENHANCED DISEASE RESISTANCE 2-like: T1B3.16, K18G13.4, T28J14.200, EDR2L, Dl3290W, HDG12
Carboxyterminal post-translational modifications of tubulin, and Protein methylation: T1F9.12, T5M16.14, Q93Z55_ARATH, PUB32, PER63
Leucine zipper, homeobox-associated, and MEKHLA domain: HAT2, HAT3, HAT22, HAT14, ATHB-5, ATHB-7, ATHB-8, HDG11, ATHB-12, ATHB-15
Homeobox associated leucin zipper: HAT2, HAT3, HAT22, HAT14, ATHB-8
Homeobox-leucine zipper protein, class I, plant, and MEKHLA domain: ATHB-5, ATHB-7, HDG11, ATHB-12, ATHB-15
Mixed, incl. Protein of unknown function DUF2985, and Regulation of cell septum assembly: F4J1U2_ARATH, A_IG005I10.3, K18I23.15, DRB5, F16M19.7, F20B17.6, F9F8.20, T20K12.80, SCPL54, F3O9.3
Protein of unknown function DUF2985, and Regulation of cell septum assembly: F4J1U2_ARATH, K18I23.15, F16M19.7, F9F8.20, T20K12.80
Mixed, incl. B3 DNA binding domain, and Nonaspanin (TM9SF): T21F11.13, VIII-A, F2P16.100, UGT87A2, IND, NAC005, LSH3, NGA1, REM11, REM12, MVI11, ANT, ATHB-22, MSF3.23, AHL25, P4H7, REM3, TMN2, F14K14.11, MRI1.8, AUL1, F19K19.7, F2D10.9, ARF14, REM22-2, NGA2, AHL15, F23A5.30, REM4, REM5, GILT, PAN, TMN3, F4C21.9
Mixed, incl. REM family, and Plant myosin class VIII, motor domain: T21F11.13, VIII-A, IND, REM11, REM12, ATHB-22, MSF3.23, AHL25, P4H7, REM3, AUL1, F19K19.7, F2D10.9, ARF14, NGA2, REM4, REM5, GILT, F4C21.9
Mixed, incl. Plant myosin class VIII, motor domain, and REM family: VIII-A, REM3, F19K19.7, F2D10.9, REM4, F4C21.9
Mixed, incl. SET domain, and Transcription factor IND-like: IND, ATHB-22, MSF3.23, AHL25, NGA2
Mixed, incl. tRNA 3-terminal CCA addition, and Mitochondrial RNA catabolic process: T22J18.17, F13K9.19, F4JF58_ARATH, MQM1.4, PNP1, YBEY, Q9C586_ARATH, PNP2, SSL6, T8O18.11, T20P8.2
Mixed, incl. Nonaspanin (TM9SF), and Specification of plant organ number: F2P16.100, UGT87A2, NAC005, LSH3, NGA1, MVI11, ANT, TMN2, F14K14.11, MRI1.8, REM22-2, AHL15, F23A5.30, PAN, TMN3
Mixed, incl. B3 domain-containing protein REM16-like, and AT-hook motif nuclear-localized protein 15-29: MVI11, F14K14.11, MRI1.8, REM22-2, AHL15, PAN
tRNA 3-terminal CCA addition, and Endoribonuclease YbeY: T22J18.17, F13K9.19, YBEY, SSL6, T20P8.2
Nonaspanin (TM9SF), and Positive regulation of auxin biosynthetic process: F2P16.100, NAC005, ANT, TMN2, TMN3
Mixed, incl. Transcription factor bHLH95-like, basic helix-loop-helix domain, and Helix-loop-helix DNA-binding domain superfamily: NAC045, WRKY21, LECRK51, BHLH70, Q1G3Q4_ARATH, BHLH18, T1E4, BHLH139, BHLH71, UMAMIT3, BHLH130, F17F8.2, F21J6.101, BHLH84, NAC021, BHLH119, BHLH123, BHLH128, BHLH68, BHLH87, WRKY61, BHLH11, ATHB-16, BHLH112, F11C18.4, BHLH122, BHLH96, BHLH148, BIM2, BHLH92, NAC100, BHLH111, T21E18.14, ERF014, BHLH93, BHLH41, T4C21_80, UMAMIT34, BHLH30, F23A5.32, GAF1-2, F13M23.290, WRKY19, BHLH25, BHLH51, AIB, WRKY3
Mixed, incl. Transcription factor bHLH95-like, basic helix-loop-helix domain, and Helix-loop-helix DNA-binding domain superfamily: NAC045, WRKY21, LECRK51, BHLH70, Q1G3Q4_ARATH, BHLH18, T1E4, BHLH139, BHLH71, UMAMIT3, BHLH130, F21J6.101, BHLH84, BHLH123, BHLH128, BHLH68, BHLH87, WRKY61, BHLH11, ATHB-16, BHLH112, F11C18.4, BHLH122, BHLH96, BHLH148, BIM2, BHLH92, NAC100, T21E18.14, ERF014, BHLH93, BHLH41, T4C21_80, UMAMIT34, BHLH30, GAF1-2, F13M23.290, WRKY19, BHLH25, BHLH51, AIB, WRKY3
Transcription factor bHLH95-like, basic helix-loop-helix domain, and Helix loop helix domain: NAC045, WRKY21, BHLH70, BHLH18, T1E4, BHLH139, BHLH71, UMAMIT3, BHLH130, BHLH84, BHLH128, BHLH68, BHLH87, WRKY61, BHLH11, ATHB-16, BHLH112, BHLH122, BHLH96, BIM2, BHLH92, NAC100, T21E18.14, ERF014, BHLH93, BHLH41, UMAMIT34, BHLH30, GAF1-2, F13M23.290, WRKY19, BHLH25, BHLH51, AIB, WRKY3
Transcription factor bHLH95-like, basic helix-loop-helix domain, and Helix loop helix domain: BHLH70, BHLH18, BHLH139, BHLH71, UMAMIT3, BHLH84, BHLH68, BHLH11, ATHB-16, BHLH112, BHLH122, BHLH96, BHLH92, T21E18.14, BHLH41, UMAMIT34, BHLH30, F13M23.290, BHLH25, AIB
Mixed, incl. Transcription factor bHLH92/bHLH041-like, and Transcription factor bHLH95-like, basic helix-loop-helix domain: BHLH70, UMAMIT3, BHLH68, ATHB-16, BHLH112, BHLH122, BHLH96, BHLH92, T21E18.14, BHLH41, UMAMIT34, BHLH30, AIB
Mixed, incl. Transcription factor bHLH92/bHLH041-like, and Regulation of proline metabolic process: BHLH70, BHLH112, BHLH122, BHLH96, BHLH92, BHLH41, BHLH30, AIB
Mixed, incl. Acyl-CoA desaturase, and Negative regulation of cell growth: UMAMIT3, BHLH68, ATHB-16, T21E18.14, UMAMIT34
Mixed, incl. Transcription factor bHLH11/121, and Acid phosphatase, plant: BHLH18, BHLH139, BHLH71, BHLH84, BHLH11, F13M23.290, BHLH25
Mostly uncharacterized, incl. Enucleation, and Regulation of pectin biosynthetic process: NAC045, WRKY21, T1E4, BHLH130, BHLH128, BHLH87, WRKY61, BIM2, NAC100, ERF014, BHLH93, GAF1-2, WRKY19, BHLH51, WRKY3
Mixed, incl. Enucleation, and Transcription factor BIM1/2/3: NAC045, BHLH130, WRKY61, BIM2, BHLH93, BHLH51
Mixed, incl. Regulation of pectin biosynthetic process, and Zn-cluster domain: WRKY21, BHLH87, NAC100, ERF014, WRKY3
Mixed, incl. Response to peptide hormone, and Mitochondrial glycoprotein: LECRK51, Q1G3Q4_ARATH, F21J6.101, BHLH123, F11C18.4, BHLH148
Mixed, incl. Basic helix-loop-helix (bHLH) transcription factors ALC-like, plant, and F-box protein, plant: F17F8.2, NAC021, BHLH119, BHLH111, F23A5.32
VQ motif, and VQ motif-containing protein 5/9/14: AT3G62510, T19P19.110, NSRB, VIII-B, VQ13, VQ17, F18F4.100, VQ18, SIB2, CAMBP25, T20K9.9, T18E12.20, F27G19.7, F27G19.4, VQ1, VQ5, VQ4, OSB2, MXK3.3, F20H23.6, IQD14, VQ10, F27G19.12, M4I22.200, F18F4.140, MAMYB, F10O5.2, VQ8, TRX8, VQ33, BHLH86, MQN23.11, MUA2.19, WRKY8, VQ31, SIB1, VQ19, VQ22, F16F4.1, F6N18.2, VQ20, T32M21.140, T2O9.70, VQ25, VQ11, VQ9, VQ29
